A KEGG organism pathway
Organism: Abiotrophia defectiva (Prokaryotes > Bacteria > Bacilli > Abiotrophia)
The steps and any description are KEGG's general ones. This genome's genes are matched to them by orthology.
Only part of this genome's gene assignments is listed here.

Reaction sequence 1
Step 1: Pantothenate => D-4'-Phosphopantothenate. ATP + Pantothenate <=> ADP + D-4'-Phosphopantothenate (R03018, EC 2.7.1.33). Catalysed by type I pantothenate kinase: FOC79_04985.
Step 2: D-4'-Phosphopantothenate => (R)-4'-Phosphopantothenoyl-L-cysteine. CTP + D-4'-Phosphopantothenate + L-Cysteine <=> CMP + Diphosphate + (R)-4'-Phosphopantothenoyl-L-cysteine (R04231, EC 6.3.2.5). Catalysed by phosphopantothenoylcysteine decarboxylase / phosphopantothenate---cysteine ligase: coaBC (FOC79_03280).
Step 3: (R)-4'-Phosphopantothenoyl-L-cysteine => Pantetheine 4'-phosphate. (R)-4'-Phosphopantothenoyl-L-cysteine <=> Pantetheine 4'-phosphate + CO2 (R03269, EC 4.1.1.36). Catalysed by phosphopantothenoylcysteine decarboxylase / phosphopantothenate---cysteine ligase: coaBC.
Step 4: Pantetheine 4'-phosphate <=> Dephospho-CoA. ATP + Pantetheine 4'-phosphate <=> Diphosphate + Dephospho-CoA (R03035, EC 2.7.7.3). Catalysed by pantetheine-phosphate adenylyltransferase: coaD (FOC79_08040).
Step 5: Dephospho-CoA => CoA. ATP + Dephospho-CoA <=> ADP + CoA (R00130, EC 2.7.1.24). Catalysed by dephospho-CoA kinase: FOC79_06170.

Further reactions
  2-Dehydropantoate <=> (R)-Pantoate. (R)-Pantoate + NADP+ <=> 2-Dehydropantoate + NADPH + H+ (R02472, EC 1.1.1.169). Catalysed by 2-dehydropantoate 2-reductase: FOC79_03005, FOC79_08625.
  L-Valine <=> 3-Methyl-2-oxobutanoic acid. L-Valine + 2-Oxoglutarate <=> 3-Methyl-2-oxobutanoic acid + L-Glutamate (R01214, EC 2.6.1.42). Catalysed by branched-chain amino acid aminotransferase: FOC79_01665.
  CoA + Apo-[acyl-carrier protein] => Acyl-carrier protein + Adenosine 3',5'-bisphosphate. CoA + Apo-[acyl-carrier protein] <=> Adenosine 3',5'-bisphosphate + Acyl-carrier protein (R01625, EC 2.7.8.7). Catalysed by holo-[acyl-carrier protein] synthase: acpS (FOC79_06535).
  Pantetheine => Pantetheine 4'-phosphate. ATP + Pantetheine <=> ADP + Pantetheine 4'-phosphate (R02971, EC 2.7.1.33). Catalysed by type I pantothenate kinase: FOC79_04985.
  N-((R)-Pantothenoyl)-L-cysteine => (R)-4'-Phosphopantothenoyl-L-cysteine. ATP + N-((R)-Pantothenoyl)-L-cysteine <=> ADP + (R)-4'-Phosphopantothenoyl-L-cysteine (R04391, EC 2.7.1.33). Catalysed by type I pantothenate kinase: FOC79_04985.

The pathway described above: Pantothenate and CoA biosynthesis - Abiotrophia defectiva
KEGG pathway adc00770
Class: Metabolism > Metabolism of cofactors and vitamins

Modules complete in this genome
  Coenzyme A biosynthesis, pantothenate => CoA (M00120)
